MapMan bin: Vesicle trafficking > post-Golgi trafficking > clathrin coated vesicle (CCV) machinery > CCV accessory factor activities
Species: Triticum dicoccoides
Database: MapMan bin assignment (PLAZA 5.0)
Identifier: 22.3.1.8
Parent bin: Vesicle trafficking > post-Golgi trafficking > clathrin coated vesicle (CCV) machinery
Child terms with annotated genes: Vesicle trafficking > post-Golgi trafficking > clathrin coated vesicle (CCV) machinery > CCV accessory factor activities > adaptor protein (ECA1/2) (9); Vesicle trafficking > post-Golgi trafficking > clathrin coated vesicle (CCV) machinery > CCV accessory factor activities > regulatory protein (MTV1) (2); Vesicle trafficking > post-Golgi trafficking > clathrin coated vesicle (CCV) machinery > CCV accessory factor activities > clathrin uncoating protein (AUL) (8); Vesicle trafficking > post-Golgi trafficking > clathrin coated vesicle (CCV) machinery > CCV accessory factor activities > clathrin assembly protein (PICALM9) (1)

Vesicle trafficking > post-Golgi trafficking > clathrin coated vesicle (CCV) machinery > CCV accessory factor activities > adaptor protein (ECA1/2) (9):
- LOC119289784 (putative clathrin assembly protein At2g01600)
- LOC119330778 (putative clathrin assembly protein At5g57200)
- LOC119349329 (putative clathrin assembly protein At2g01600)
- TRIDC1AG039760
- TRIDC1BG045190
- TRIDC3BG043850
- TRIDC6AG021580
- TRIDC6BG027270
- TRIDC7BG062230

Vesicle trafficking > post-Golgi trafficking > clathrin coated vesicle (CCV) machinery > CCV accessory factor activities > regulatory protein (MTV1) (2):
- TRIDC3AG021200
- TRIDC3BG025470

Vesicle trafficking > post-Golgi trafficking > clathrin coated vesicle (CCV) machinery > CCV accessory factor activities > clathrin uncoating protein (AUL) (8):
LOC119349701, TRIDC1AG061700, LOC119295549, TRIDC5AG014340, TRIDC5BG016330, TRIDC4AG027160, TRIDC4AG005650, TRIDC4BG045360

Vesicle trafficking > post-Golgi trafficking > clathrin coated vesicle (CCV) machinery > CCV accessory factor activities > clathrin assembly protein (PICALM9) (1):
LOC119302278
